Organism: Olea europaea
Source: MapMan bin assignment (PLAZA 5.0)

Subunit A (3):
Oeu038373.4 Oeu048560.2 Oeu049636.1

Subunit B (3):
Oeu015516.2, Oeu015554.3, Oeu032534.1

Subunit C (3):
Oeu058117.1, Oeu042080.1, Oeu058121.1

Subunit D (2):
Oeu032121.1, Oeu014265.1

Subunit E (3):
Oeu059592.1, Oeu007215.1, Oeu042382.1

Subunit F (1):
Oeu018177.1

Subunit G (6):
Oeu033846.1, Oeu033847.1, Oeu043943.2, Oeu044196.1, Oeu044492.1, Oeu064072.1

Subunit H (3):
Oeu001224.1, Oeu007683.1, Oeu062031.1

MapMan bin: Solute transport > primary active transport > V-type ATPase complex > peripheral V1 subcomplex
Identifier: 24.1.1.2
Parent bin: Solute transport > primary active transport > V-type ATPase complex
Child terms with annotated genes: Solute transport > primary active transport > V-type ATPase complex > peripheral V1 subcomplex > subunit A (3); Solute transport > primary active transport > V-type ATPase complex > peripheral V1 subcomplex > subunit B (3); Solute transport > primary active transport > V-type ATPase complex > peripheral V1 subcomplex > subunit C (3); Solute transport > primary active transport > V-type ATPase complex > peripheral V1 subcomplex > subunit D (2); Solute transport > primary active transport > V-type ATPase complex > peripheral V1 subcomplex > subunit E (3); Solute transport > primary active transport > V-type ATPase complex > peripheral V1 subcomplex > subunit F (1); Solute transport > primary active transport > V-type ATPase complex > peripheral V1 subcomplex > subunit G (6); Solute transport > primary active transport > V-type ATPase complex > peripheral V1 subcomplex > subunit H (3)
